Pathway: Riboflavin metabolism - Kushneria marisflavi
KEGG pathway kma00740
Organism: Kushneria marisflavi (Prokaryotes > Bacteria > other Gammaproteobacteria > Kushneria)
Projected from a reference pathway through KEGG orthologs, so not all of it need apply to this organism.
Class: Metabolism > Metabolism of cofactors and vitamins

Riboflavin biosynthesis, plants and bacteria, GTP => riboflavin/FMN/FAD (module M00125, complete in this genome)
1) GTP => 2,5-Diamino-6-(5-phospho-D-ribosylamino)pyrimidin-4(3H)-one. GTP + 4 H2O <=> Formate + 2,5-Diamino-6-(5-phospho-D-ribosylamino)pyrimidin-4(3H)-one + 2 Orthophosphate (R00425, EC 3.5.4.25). Catalysed by GTP cyclohydrolase II: B9H00_07805; 3,4-dihydroxy 2-butanone 4-phosphate synthase / GTP cyclohydrolase II: B9H00_13610.
2) 2,5-Diamino-6-(5-phospho-D-ribosylamino)pyrimidin-4(3H)-one => 5-Amino-6-(5'-phosphoribosylamino)uracil. 2,5-Diamino-6-(5-phospho-D-ribosylamino)pyrimidin-4(3H)-one + H2O <=> 5-Amino-6-(5'-phosphoribosylamino)uracil + Ammonia (R03459, EC 3.5.4.26). Catalysed by diaminohydroxyphosphoribosylaminopyrimidine deaminase / 5-amino-6-(5-phosphoribosylamino)uracil reductase: B9H00_13605, B9H00_02285.
3) 5-Amino-6-(5'-phosphoribosylamino)uracil => 5-Amino-6-(5'-phospho-D-ribitylamino)uracil. 5-Amino-6-(5'-phospho-D-ribitylamino)uracil + NADP+ <=> 5-Amino-6-(5'-phosphoribosylamino)uracil + NADPH + H+ (R03458, EC 1.1.1.193). Catalysed by diaminohydroxyphosphoribosylaminopyrimidine deaminase / 5-amino-6-(5-phosphoribosylamino)uracil reductase: B9H00_13605, B9H00_02285.
4) 5-Amino-6-(5'-phospho-D-ribitylamino)uracil => 5-Amino-6-(1-D-ribitylamino)uracil. 5-Amino-6-(5'-phospho-D-ribitylamino)uracil + H2O <=> 5-Amino-6-(1-D-ribitylamino)uracil + Orthophosphate (R07280, EC 3.1.3.104). Catalysed by FMN hydrolase / 5-amino-6-(5-phospho-D-ribitylamino)uracil phosphatase: B9H00_07495.
5) New starting compound: D-Ribulose 5-phosphate => L-3,4-Dihydroxybutan-2-one 4-phosphate. D-Ribulose 5-phosphate <=> L-3,4-Dihydroxybutan-2-one 4-phosphate + Formate (R07281, EC 4.1.99.12). Catalysed by 3,4-dihydroxy 2-butanone 4-phosphate synthase: B9H00_05780; 3,4-dihydroxy 2-butanone 4-phosphate synthase / GTP cyclohydrolase II: B9H00_13610.
6) 5-Amino-6-(1-D-ribitylamino)uracil + L-3,4-Dihydroxybutan-2-one 4-phosphate => 6,7-Dimethyl-8-(D-ribityl)lumazine. 5-Amino-6-(1-D-ribitylamino)uracil + L-3,4-Dihydroxybutan-2-one 4-phosphate <=> 6,7-Dimethyl-8-(D-ribityl)lumazine + 2 H2O + Orthophosphate (R04457, EC 2.5.1.78). Catalysed by 6,7-dimethyl-8-ribityllumazine synthase: B9H00_13615.
7) 6,7-Dimethyl-8-(D-ribityl)lumazine => Riboflavin. 2 6,7-Dimethyl-8-(D-ribityl)lumazine <=> Riboflavin + 5-Amino-6-(1-D-ribitylamino)uracil (R00066, EC 2.5.1.9). Catalysed by riboflavin synthase: B9H00_16035.
8) Riboflavin => FMN. ATP + Riboflavin <=> ADP + FMN (R00549, EC 2.7.1.26). Catalysed by riboflavin kinase / FMN adenylyltransferase: B9H00_05280.
9) FMN => FAD. ATP + FMN <=> Diphosphate + FAD (R00161, EC 2.7.7.2). Catalysed by riboflavin kinase / FMN adenylyltransferase: B9H00_05280.

Further reactions
- FMN => Riboflavin. FMN + H2O <=> Riboflavin + Orthophosphate (R00548, EC 3.1.3.102). Catalysed by FMN hydrolase / 5-amino-6-(5-phospho-D-ribitylamino)uracil phosphatase: B9H00_07495.
- Reduced FMN => Dimethylbenzimidazole. Reduced FMN + Oxygen <=> Dimethylbenzimidazole + D-Erythrose 4-phosphate + H2O (R09083, EC 1.13.11.79). Catalysed by 5,6-dimethylbenzimidazole synthase: B9H00_00535.
- Dimethylallyl phosphate + Reduced FMN => Prenylated FMNH2. Dimethylallyl phosphate + Reduced FMN <=> Prenylated FMNH2 + Orthophosphate (R11225, EC 2.5.1.129). Catalysed by flavin prenyltransferase: B9H00_09880.
- FMN => Reduced FMN. Reduced FMN + NADP+ <=> FMN + NADPH + H+ (R05706, EC 1.5.1.38). Catalysed by FMN reductase: B9H00_06510.
- Dimethylallyl diphosphate => Dimethylallyl phosphate. Dimethylallyl diphosphate + H2O <=> Dimethylallyl phosphate + Orthophosphate (R12896, EC 3.6.1.-). Catalysed by ADP-ribose diphosphatase: nudF (B9H00_13960).
- Prenol => Dimethylallyl phosphate. Prenol + ATP <=> Dimethylallyl phosphate + ADP (R12897, EC 2.7.1.-). Catalysed by hydroxyethylthiazole kinase: B9H00_08715.

Modules complete in this genome
- Riboflavin biosynthesis, plants and bacteria, GTP => riboflavin/FMN/FAD (M00125)
